Ascorbate and aldarate metabolism in Hyphomicrobium sp. (strain MC1)
Subsystem of Path2Models BMID000000141184, a genome-scale metabolic model of Hyphomicrobium sp. (strain MC1). It holds 4 reactions and 2 genes.
The model assigns no subsystems; reactions are grouped by the KEGG pathway of their KEGG reaction, so a group may be only a fragment of its pathway. Arrows are two-way because the pipeline did not curate directions.

1. UDP-glucose:NAD+ 6-oxidoreductase (MNXR24865_i), EC 1.1.1.22
   H2O + UDP-D-glucose(2-) + 2 NAD(+) <-> 3 H(+) + 2 NADH(2-) + UDP-alpha-D-glucuronate(3-)  (intracellular)
   Genes: HYPMC_4296 or MetaCyc_GJ7O_4307_MONOMER

2. 5-Dehydro-4-deoxy-D-glucarate tartronate-semialdehyde-lyase (MNXR2674_i), EC 4.1.2.20
   pyruvate + 2-hydroxy-3-oxopropanoate <-> 5-dehydro-4-deoxy-D-glucarate(2-)  (intracellular)

3. D-Glucarate hydro-lyase (MNXR2675_i), EC 4.2.1.40
   H2O + 5-dehydro-4-deoxy-D-glucarate(2-) <-> D-glucarate  (intracellular)

4. galactarate hydro-lyase (5-dehydro-4-deoxy-D-glucarate-forming) (MNXR2498_i), EC 4.2.1.42
   H2O + 5-dehydro-4-deoxy-D-glucarate(2-) <-> D-galactarate  (intracellular)